EMBL GEMs Clostridium algidicarnis B3: Murein Biosynthesis
Organism: Clostridium algidicarnis B3
4 reactions and 2 genes.
The model file names no subsystems; reactions are grouped by the subsystem or pathway that their identifiers have in BiGG, VMH, KEGG or MetaCyc, so a group may be only a fragment of its pathway.

1. Murein D,D-carboxypeptidase (murein5p3p) (periplasm), EC 3.4.16.4
   H2O + Two linked disacharide pentapeptide and tripeptide murein units (uncrosslinked, middle of chain) → D-Alanine + Two linked disacharide tetrapeptide and tripeptide murein units (uncrosslinked, middle of chain)  (periplasm)

2. Murein polymerizing transglycosylase
   2 Undecaprenyl-diphospho-N-acetylmuramoyl-(N-acetylglucosamine)-L-ala-D-glu-meso-2,6-diaminopimeloyl-D-ala-D-ala [cytosol] → 2 H+ [cytosol] + 2 Undecaprenyl diphosphate [cytosol] + Two linked disacharide pentapeptide murein units (uncrosslinked, middle of chain) [periplasm]
   Genes: BV55_RS0112935

3. Murein crosslinking transpeptidase 1B:(A2pm->A2pm) (periplasm)
   Two linked disacharide pentapeptide murein units (uncrosslinked, middle of chain) → D-Alanyl-D-alanine + Two disacharide linked murein units, pentapeptide corsslinked tripeptide (A2pm->A2pm) (middle of chain)  (periplasm)
   Genes: BV55_RS0107530

4. Murein L,D-carboxypeptidase (murein5px3p) (periplasm), EC 3.4.17.13
   H2O + Two disacharide linked murein units, pentapeptide corsslinked tripeptide (A2pm->A2pm) (middle of chain) → D-Alanyl-D-alanine + Two disacharide linked murein units, tripeptide crosslinked tripeptide (A2pm->A2pm) (middle of chain)  (periplasm)